A KEGG organism pathway
Organism: Superficieibacter sp. HKU1 (Prokaryotes > Bacteria > Enterobacteria > Superficieibacter)
Derived from the reference map by orthology, which does not show that the pathway is active here.

Reaction sequence 1:
1) L-Glutamate => L-Glutamyl-tRNA(Glu). tRNA(Glu) + L-Glutamate + ATP <=> L-Glutamyl-tRNA(Glu) + Diphosphate + AMP (R05578, EC 6.1.1.17). Catalysed by glutamyl-tRNA synthetase: gltX (P0H77_15300).
2) L-Glutamyl-tRNA(Glu) => (S)-4-Amino-5-oxopentanoate. L-Glutamyl-tRNA(Glu) + NADPH + H+ <=> (S)-4-Amino-5-oxopentanoate + tRNA(Glu) + NADP+ (R04109, EC 1.2.1.70). Catalysed by glutamyl-tRNA reductase: hemA (P0H77_12295).
3) (S)-4-Amino-5-oxopentanoate => 5-Aminolevulinate. 5-Aminolevulinate <=> (S)-4-Amino-5-oxopentanoate (R02272, EC 5.4.3.8). Catalysed by glutamate-1-semialdehyde 2,1-aminomutase: hemL (P0H77_04975).
4) 5-Aminolevulinate => Porphobilinogen. 2 5-Aminolevulinate <=> Porphobilinogen + 2 H2O (R00036, EC 4.2.1.24). Catalysed by porphobilinogen synthase: hemB (P0H77_05725).
5) Porphobilinogen => Hydroxymethylbilane. 4 Porphobilinogen + H2O <=> Hydroxymethylbilane + 4 Ammonia (R00084, EC 2.5.1.61). Catalysed by hydroxymethylbilane synthase: hemC (P0H77_21885).
6) Hydroxymethylbilane => Uroporphyrinogen III. Hydroxymethylbilane <=> Uroporphyrinogen III + H2O (R03165, EC 4.2.1.75). Catalysed by uroporphyrinogen-III synthase: hemD (P0H77_21890).
7) Uroporphyrinogen III => Coproporphyrinogen III. Uroporphyrinogen III <=> Coproporphyrinogen III + 4 CO2 (R03197, EC 4.1.1.37). Catalysed by uroporphyrinogen decarboxylase: hemE (P0H77_21485).
8) Coproporphyrinogen III => Protoporphyrinogen IX. Coproporphyrinogen III + Oxygen <=> Protoporphyrinogen IX + 2 CO2 + 2 H2O (R03220, EC 1.3.3.3). Catalysed by coproporphyrinogen III oxidase: hemF (P0H77_15445). Alternatively: Coproporphyrinogen III + 2 S-Adenosyl-L-methionine <=> Protoporphyrinogen IX + 2 CO2 + 2 L-Methionine + 2 5'-Deoxyadenosine (R06895, EC 1.3.98.3). Catalysed by oxygen-independent coproporphyrinogen III oxidase: hemN (P0H77_22860).
9) Protoporphyrinogen IX => Protoporphyrin. Protoporphyrinogen IX + 3 Quinone <=> Protoporphyrin + 3 Hydroquinone (R09489, EC 1.3.5.3). Catalysed by menaquinone-dependent protoporphyrinogen oxidase: hemG (P0H77_21660).
10) Protoporphyrin => Heme. Protoporphyrin + Fe2+ <=> Heme + 2 H+ (R00310, EC 4.98.1.1). Catalysed by protoporphyrin/coproporphyrin ferrochelatase: hemH (P0H77_06340).

Reaction sequence 2:
1) L-Glutamyl-tRNA(Glu) => (S)-4-Amino-5-oxopentanoate. Reaction R04109 (hemA), as in step 2 of reaction sequence 1.
2) (S)-4-Amino-5-oxopentanoate => 5-Aminolevulinate. Reaction R02272 (hemL), as in step 3 of reaction sequence 1.
3) 5-Aminolevulinate => Porphobilinogen. Reaction R00036 (hemB), as in step 4 of reaction sequence 1.
4) Porphobilinogen => Hydroxymethylbilane. Reaction R00084 (hemC), as in step 5 of reaction sequence 1.
5) Hydroxymethylbilane => Uroporphyrinogen III. Reaction R03165 (hemD), as in step 6 of reaction sequence 1.
6) Uroporphyrinogen III => Precorrin 2. 2 S-Adenosyl-L-methionine + Uroporphyrinogen III <=> 2 S-Adenosyl-L-homocysteine + Precorrin 2 (R03194, EC 2.1.1.107). Catalysed by uroporphyrin-III C-methyltransferase / precorrin-2 dehydrogenase / sirohydrochlorin ferrochelatase: cysG (P0H77_02170), cysG (P0H77_17165); uroporphyrin-III C-methyltransferase: hemX (P0H77_21895).
7) Precorrin 2 => Sirohydrochlorin. Precorrin 2 + NAD+ <=> Sirohydrochlorin + NADH + H+ (R03947, EC 1.3.1.76). Catalysed by uroporphyrin-III C-methyltransferase / precorrin-2 dehydrogenase / sirohydrochlorin ferrochelatase: cysG.
8) Sirohydrochlorin => Siroheme. Siroheme + 2 H+ <=> Fe2+ + Sirohydrochlorin (R02864, EC 4.99.1.4). Catalysed by uroporphyrin-III C-methyltransferase / precorrin-2 dehydrogenase / sirohydrochlorin ferrochelatase: cysG.

Further reactions:
Cob(II)yrinate a,c diamide => Adenosyl cobyrinate a,c diamide. 2 ATP + 2 Cob(II)yrinate a,c diamide + [Reduced NADPH---hemoprotein reductase] <=> 2 Triphosphate + 2 Adenosyl cobyrinate a,c diamide + [Oxidized NADPH---hemoprotein reductase] (R12184, EC 2.5.1.17). Catalysed by cob(I)alamin adenosyltransferase: cobO (P0H77_10070).
Coproporphyrin III => Fe-coproporphyrin III. Fe-coproporphyrin III + 2 H+ <=> Coproporphyrin III + Fe2+ (R11329, EC 4.99.1.9). Catalysed by protoporphyrin/coproporphyrin ferrochelatase: hemH.
Cob(I)yrinate a,c diamide => Adenosyl cobyrinate a,c diamide. Cob(I)yrinate a,c diamide + ATP <=> Adenosyl cobyrinate a,c diamide + Triphosphate (R05220, EC 2.5.1.17). Catalysed by cob(I)alamin adenosyltransferase: cobO.
Uroporphyrinogen I => Coproporphyrinogen I. Uroporphyrinogen I <=> Coproporphyrinogen I + 4 CO2 (R04972, EC 4.1.1.37). Catalysed by uroporphyrinogen decarboxylase: hemE.
Fe2+ => Fe3+. Oxygen + 4 Fe2+ + 4 H+ <=> 4 Fe3+ + 2 H2O (R00078, EC 1.16.3.1). Catalysed by bacterioferritin: bfr (P0H77_02385).
Heme => Heme O. Heme + H2O + trans,trans-Farnesyl diphosphate <=> Heme O + Diphosphate (R07411, EC 2.5.1.141). Catalysed by heme o synthase: cyoE (P0H77_06055).
Cob(I)alamin => Cobamide coenzyme. ATP + Cob(I)alamin <=> Triphosphate + Cobamide coenzyme (R01492, EC 2.5.1.17). Catalysed by cob(I)alamin adenosyltransferase: cobO.
Cobinamide => Adenosyl cobinamide. ATP + Cobinamide <=> Triphosphate + Adenosyl cobinamide (R07268, EC 2.5.1.17). Catalysed by cob(I)alamin adenosyltransferase: cobO.

This pathway is Porphyrin metabolism - Superficieibacter sp. HKU1.
KEGG pathway supe00860
Class: Metabolism > Metabolism of cofactors and vitamins

Modules complete in this genome:
Heme biosynthesis, plants and bacteria, glutamate => heme (M00121)
Siroheme biosynthesis, glutamyl-tRNA => siroheme (M00846)
